Peptidoglycan biosynthesis in unclassified Acidaminococcus (metagenomic species pangenome msp_1277)
Subsystem of Gut microbiome atlas model msp_1277, a genome-scale metabolic model of unclassified Acidaminococcus (metagenomic species pangenome msp_1277). It holds 8 reactions.
The model file names no subsystems; reactions are grouped by the subsystem or pathway that their identifiers have in BiGG, VMH, KEGG or MetaCyc, so a group may be only a fragment of its pathway.

1. UDP-N-acetylmuramoyl-L-alanyl-D-glutamyl-L-lysine:alanyl-D-alanine (rxn03140), EC 6.3.2.10
   ATP + Ala-Ala + UDP-N-acetylmuramoyl-L-alanyl-D-glutamyl-L-lysine => ADP + Phosphate + H+ + UDP-N-acetylmuramoyl-L-alanyl-D-glutamyl-L-lysyl-D-alanyl-D-alanine  (cytosol)

2. UDP-N-acetylmuramoyl-L-alanyl-D-glutamyl-L-lysine:alanyl-D-alanine (rxn03141), EC 6.3.2.10
   ATP + Ala-Ala + UDP-N-acetylmuramoyl-L-alanyl-gamma-D-glutamyl-L-lysine => ADP + Phosphate + H+ + UDPMurAc(oyl-L-Ala-D-gamma-Glu-L-Lys-D-Ala-D-Ala)  (cytosol)

3. UDPMurAc(oyl-L-Ala-D-gamma-Glu-L-Lys-D-Ala-D-Ala):undecaprenyl- (rxn03903), EC 2.7.8.13
   Undecaprenylphosphate + UDPMurAc(oyl-L-Ala-D-gamma-Glu-L-Lys-D-Ala-D-Ala) <=> UMP + MurAc(oyl-L-Ala-D-gamma-Glu-L-Lys-D-Ala-D-Ala)-diphospho- undecaprenol  (cytosol)

4. UDPMurAc(oyl-L-Ala-D-gamma-Glu-L-Lys-D-Ala-D-Ala):undecaprenyl- (rxn03904), EC 2.7.8.13
   Undecaprenylphosphate + UDP-N-acetylmuramoyl-L-alanyl-D-glutamyl-6-carboxy-L-lysyl-D-alanyl- D-alanine <=> UMP + Undecaprenyl-diphospho-N-acetylmuramoyl-L-alanyl-D-glutamyl-meso-2-6-diaminopimeloyl-D-alanyl-D-alanine  (cytosol)

5. UDP-N-acetylglucosamine-N-acetylmuramyl-(pentapeptide)pyrophosphoryl-undecaprenol N-acetylglucosamine transferase (rxn03408), EC 2.4.1.227
   UDP-N-acetylglucosamine + Undecaprenyl-diphospho-N-acetylmuramoyl-L-alanyl-D-glutamyl-meso-2-6-diaminopimeloyl-D-alanyl-D-alanine <=> UDP + Undecaprenyl-diphospho-N-acetylmuramoyl--N-acetylglucosamine-L-ala-D-glu-meso-2-6-diaminopimeloyl-D-ala-D-ala  (cytosol)

6. UDP-N-acetylglucosamine-N-acetylmuramyl-(pentapeptide)pyrophosphoryl-undecaprenol N-acetylglucosamine transferase (rxn03933), EC 2.4.1.227
   UDP-N-acetylglucosamine + MurAc(oyl-L-Ala-D-gamma-Glu-L-Lys-D-Ala-D-Ala)-diphospho- undecaprenol <=> UDP + Undecaprenyl-diphospho-N-acetylmuramoyl-(N-acetylglucosamine)-L-alanyl-gamma-D-glutamyl-L-lysyl-D-alanyl-D-alanine  (cytosol)

7. Undecaprenyl-diphospho-N-acetylmuramoyl-(N-acetylglucosamine)- (rxn03407), EC 6.3.1.2
   ATP + NH3 + Undecaprenyl-diphospho-N-acetylmuramoyl-(N-acetylglucosamine)-L-alanyl-gamma-D-glutamyl-L-lysyl-D-alanyl-D-alanine => ADP + Phosphate + H+ + Undecaprenyl-diphospho-N-acetylmuramoyl-(N-acetylglucosamine)-L-alanyl-D-isoglutaminyl-L-lysyl-D-alanyl-D-alanine  (cytosol)

8. Undecaprenyl-diphosphate phosphohydrolase (rxn03901), EC 3.6.1.27
   H2O + Bactoprenyl diphosphate => Phosphate + H+ + Undecaprenylphosphate  (cytosol)